One subsystem of Path2Models BMID000000140318, a genome-scale metabolic model of Brachyspira intermedia (strain ATCC 51140 / PWS/A): 10 reactions and 10 genes.
The model assigns no subsystems; reactions are grouped by the KEGG pathway of their KEGG reaction, so a group may be only a fragment of its pathway. Arrows are two-way because the pipeline did not curate directions.

1. D-Ribulose-5-phosphate 3-epimerase, EC 5.1.3.1
   D-xylulose 5-phosphate(2-) <-> D-ribulose 5-phosphate(2-)  (intracellular)
   Genes: rpe [Bint_0890]

2. beta-D-glucuronoside glucuronosohydrolase, EC 3.2.1.31
   acceptor beta-D-glucuronoside + H2O <-> D-glucopyranuronate + a primary alcohol  (intracellular)
   Genes: uidA [Bint_2438]

3. D-glucuronate aldose-ketose-isomerase, EC 5.3.1.12
   D-glucopyranuronate <-> D-fructuronate  (intracellular)
   Genes: uxaC [Bint_2442]

4. D-Mannonate:NAD+ 5-oxidoreductase, EC 1.1.1.57
   H(+) + NADH(2-) + D-fructuronate <-> D-mannonate + NAD(+)  (intracellular)
   Genes: BINT_RS12000 [Bint_2440]

5. D-mannonate hydro-lyase, EC 4.2.1.8
   H2O + 2-dehydro-3-deoxy-D-gluconate <-> D-mannonate  (intracellular)
   Genes: uxuA [Bint_2441]

6. UDP-glucose:NAD+ 6-oxidoreductase, EC 1.1.1.22
   H2O + UDP-D-glucose(2-) + 2 NAD(+) <-> 3 H(+) + 2 NADH(2-) + UDP-alpha-D-glucuronate(3-)  (intracellular)
   Genes: BINT_RS03805 [Bint_0767]

7. ATP:D-xylulose 5-phosphotransferase, EC 2.7.1.17
   H(+) + D-xylulose 5-phosphate(2-) + ADP <-> ATP + D-Xylulose  (intracellular)
   Genes: BINT_RS05235 [Bint_1050] or xylB [Bint_2642]

8. D-xylose aldose-ketose-isomerase, EC 5.3.1.5
   D-xylose <-> D-Xylulose  (intracellular)
   Genes: xylA [Bint_1052]

9. D-Galacturonate aldose-ketose-isomerase, EC 5.3.1.12
   D-Tagaturonate <-> alpha-D-galacturonate  (intracellular)
   Genes: uxaC [Bint_2442]

10. ATP:L-xylulose 1-phosphotransferase, EC 2.7.1.5
   ATP + L-Xylulose <-> ADP + L-Xylulose 1-phosphate  (intracellular)
   Genes: BINT_RS08995 [Bint_1820]

Genes: rpe, uidA, BINT_RS05235, xylB, xylA, BINT_RS03805, uxaC, BINT_RS12000, uxuA, BINT_RS08995

Subsystem: Pentose and glucuronate interconversions